# Ubiquinone and other terpenoid-quinone biosynthesis - Actinosynnema pretiosum
KEGG pathway apre00130
Organism: Actinosynnema pretiosum (Prokaryotes > Bacteria > Actinomycetota > Actinosynnema)
Derived from the reference map by orthology, which does not show that the pathway is active here.
Class: Metabolism > Metabolism of cofactors and vitamins

Ubiquinone (UQ), also called coenzyme Q, and plastoquinone (PQ) are electron carriers in oxidative phosphorylation and photosynthesis, respectively. The quinoid nucleus of ubiquinone is derived from the shikimate pathway; 4-hydroxybenzoate is directly formed from chorismate in bacteria, while it can be formed from either chorismate or tyrosine in yeast. The following biosynthesis of terpenoid moiety involves reactions of prenylation, decarboxylation, and three hydroxylations alternating with three methylations. The order of these reactions are somewhat different between bacteria and yeast. Phylloquinone (vitamin K1), menaquinone (vitamin K2), and tocopherol (vitamin E) are fat-soluble vitamins. Phylloquinone is a compound present in all photosynthetic plants serving as a cofactor for photosystem I-mediated electron transport. Menaquinone is an obligatory component of the electron-transfer pathway in bacteria.

Menaquinone biosynthesis, chorismate (+ polyprenyl-PP) => menaquinol (module M00116, partly present):
(1) Chorismate <=> Isochorismate (R01717, EC 5.4.4.2). Catalysed by isochorismate synthase: CNX65_13830; menaquinone-specific isochorismate synthase: CNX65_32990.
(2) Isochorismate => 2-Succinyl-5-enolpyruvyl-6-hydroxy-3-cyclohexene-1-carboxylate. Isochorismate + 2-Oxoglutarate <=> 2-Succinyl-5-enolpyruvyl-6-hydroxy-3-cyclohexene-1-carboxylate + CO2 (R08165, EC 2.2.1.9). Catalysed by 2-succinyl-5-enolpyruvyl-6-hydroxy-3-cyclohexene-1-carboxylate synthase: CNX65_33030.
(3) 2-Succinyl-5-enolpyruvyl-6-hydroxy-3-cyclohexene-1-carboxylate => (1R,6R)-6-Hydroxy-2-succinylcyclohexa-2,4-diene-1-carboxylate. Reaction R08166. No gene is listed for this step.
(4) (1R,6R)-6-Hydroxy-2-succinylcyclohexa-2,4-diene-1-carboxylate => 2-Succinylbenzoate. 2-Succinylbenzoate + H2O <=> (1R,6R)-6-Hydroxy-2-succinylcyclohexa-2,4-diene-1-carboxylate (R04031, EC 4.2.1.113). Catalysed by o-succinylbenzoate synthase: CNX65_02295.
(5) 2-Succinylbenzoate => 2-Succinylbenzoyl-CoA. ATP + 2-Succinylbenzoate + CoA <=> AMP + Diphosphate + 2-Succinylbenzoyl-CoA (R04030, EC 6.2.1.26). Catalysed by o-succinylbenzoate---CoA ligase: CNX65_33020.
(6) 2-Succinylbenzoyl-CoA <=> 1,4-Dihydroxy-2-naphthoyl-CoA. 2-Succinylbenzoyl-CoA <=> 1,4-Dihydroxy-2-naphthoyl-CoA + H2O (R07263, EC 4.1.3.36). Catalysed by naphthoate synthase: CNX65_33025.
(7) 1,4-Dihydroxy-2-naphthoyl-CoA => 1,4-Dihydroxy-2-naphthoate. Reaction R07262. No gene is listed for this step.
(8) 1,4-Dihydroxy-2-naphthoate + all-trans-Polyprenyl diphosphate => Demethylmenaquinol. all-trans-Polyprenyl diphosphate + 1,4-Dihydroxy-2-naphthoate <=> Demethylmenaquinol + Diphosphate + CO2 (R10757, EC 2.5.1.74). Catalysed by 1,4-dihydroxy-2-naphthoate polyprenyltransferase: CNX65_33010.
(9) Demethylmenaquinol => Menaquinol. Demethylmenaquinol + S-Adenosyl-L-methionine <=> Menaquinol + S-Adenosyl-L-homocysteine (R09736, EC 2.1.1.163). Catalysed by demethylmenaquinone methyltransferase / 2-methoxy-6-polyprenyl-1,4-benzoquinol methylase: CNX65_32945.

Further reactions:
* 2-Methyl-6-phytylquinol => 2,3-Dimethyl-5-phytylquinol. 2-Methyl-6-phytylquinol + S-Adenosyl-L-methionine <=> 2,3-Dimethyl-5-phytylquinol + S-Adenosyl-L-homocysteine (R07501, EC 2.1.1.295). Catalysed by MPBQ/MSBQ methyltransferase: CNX65_01070.
* 6-Geranylgeranyl-2-methylbenzene-1,4-diol => 6-Geranylgeranyl-2,3-dimethylbenzene-1,4-diol. S-Adenosyl-L-methionine + 6-Geranylgeranyl-2-methylbenzene-1,4-diol <=> S-Adenosyl-L-homocysteine + 6-Geranylgeranyl-2,3-dimethylbenzene-1,4-diol (R10710, EC 2.1.1.295). Catalysed by MPBQ/MSBQ methyltransferase: CNX65_01070.
* 2-Methoxy-6-all-trans-polyprenyl-1,4-benzoquinol => 5-Methoxy-2-methyl-3-(all-trans-polyprenyl)benzene-1,4-diol. S-Adenosyl-L-methionine + 2-Methoxy-6-all-trans-polyprenyl-1,4-benzoquinol <=> S-Adenosyl-L-homocysteine + 5-Methoxy-2-methyl-3-(all-trans-polyprenyl)benzene-1,4-diol (R09737, EC 2.1.1.201). Catalysed by demethylmenaquinone methyltransferase / 2-methoxy-6-polyprenyl-1,4-benzoquinol methylase: CNX65_32945.
* 6-Amino-6-deoxyfutalosine => Futalosine. 6-Amino-6-deoxyfutalosine + H2O <=> Futalosine + Ammonia (R10695, EC 3.5.4.40). Catalysed by aminodeoxyfutalosine deaminase: CNX65_07240.
* 2-Methyl-6-solanyl-1,4-benzoquinol => Plastoquinol-9. S-Adenosyl-L-methionine + 2-Methyl-6-solanyl-1,4-benzoquinol <=> S-Adenosyl-L-homocysteine + Plastoquinol-9 (R10709, EC 2.1.1.295). Catalysed by MPBQ/MSBQ methyltransferase: CNX65_01070.
* Phylloquinone => Phylloquinol. Phylloquinone + NADH + H+ <=> Phylloquinol + NAD+ (R03816, EC 1.6.5.2). Catalysed by NAD(P)H dehydrogenase (quinone): CNX65_17175; NAD(P)H dehydrogenase (quinone): CNX65_02810, CNX65_13245.
* Menaquinone => Menaquinol. Menaquinone + H+ + NADH <=> Menaquinol + NAD+ (R02964, EC 1.6.5.2). Catalysed by NAD(P)H dehydrogenase (quinone): CNX65_17175; NAD(P)H dehydrogenase (quinone): CNX65_02810, CNX65_13245.
* 3-(4-Hydroxyphenyl)pyruvate => Homogentisate. 3-(4-Hydroxyphenyl)pyruvate + Oxygen <=> Homogentisate + CO2 (R02521, EC 1.13.11.27). Catalysed by 4-hydroxyphenylpyruvate dioxygenase: hppD (CNX65_03520).
* 2-Polyprenyl-6-methoxy-1,4-benzoquinone + S-Adenosyl-L-methionine <=> 2-Polyprenyl-3-methyl-6-methoxy-1,4-benzoquinone + S-Adenosyl-L-homocysteine (R08774). Catalysed by demethylmenaquinone methyltransferase / 2-methoxy-6-polyprenyl-1,4-benzoquinol methylase: CNX65_32945.
